Organism: Roseivivax lentus. Proteins placed by automatic annotation (unreviewed entries).

Sub-pathway: protoheme from protoporphyrin-IX
Step 1 of 1: protoporphyrin ferrochelatase (EC 4.98.1.1); coproporphyrin ferrochelatase (EC 4.99.1.9). Genes: hemH (SAMN05421759_101184, A0A1N7JRU9)
  heme b + 2 H(+) = protoporphyrin IX + Fe(2+) [RHEA:22584]
  Fe-coproporphyrin III + 2 H(+) = coproporphyrin III + Fe(2+) [RHEA:49572]

Pathway: protoheme biosynthesis (porphyrin-containing compound metabolism) in Roseivivax lentus.
